Citrate cycle (TCA cycle) - Astyanax mexicanus (Mexican tetra)
KEGG pathway amex00020
Organism: Astyanax mexicanus (Mexican tetra) (Eukaryotes > Animals > Fishes > Characiformes)
The steps and any description are KEGG's general ones. This genome's genes are matched to them by orthology.
Class: Metabolism > Carbohydrate metabolism

Citrate cycle (TCA cycle, Krebs cycle) (module M00009, complete in this genome)
Step 1: Acetyl-CoA + Oxaloacetate <=> Citrate. Citrate + CoA <=> Acetyl-CoA + H2O + Oxaloacetate (R00351, EC 2.3.3.1). Catalysed by citrate synthase: cs (103046800).
Step 2: Citrate <=> Isocitrate. Citrate <=> cis-Aconitate + H2O (R01325, EC 4.2.1.3). Catalysed by aconitate hydratase: aco2 (103029821), 103031515, aco1 (103040882). Then: Isocitrate <=> cis-Aconitate + H2O (R01900, EC 4.2.1.3). Catalysed by aconitate hydratase: aco2, 103031515, aco1. Alternatively: Citrate <=> Isocitrate (R01324, EC 4.2.1.3). Catalysed by aconitate hydratase: aco2, 103031515, aco1.
Step 3: Isocitrate => 2-Oxoglutarate. Isocitrate + NADP+ <=> Oxalosuccinate + NADPH + H+ (R01899, EC 1.1.1.42). Catalysed by isocitrate dehydrogenase: idh1 (103035389), idh2 (103037962). Then: Oxalosuccinate <=> 2-Oxoglutarate + CO2 (R00268, EC 1.1.1.42). Catalysed by isocitrate dehydrogenase: idh1, idh2. Alternatively: Isocitrate + NADP+ <=> 2-Oxoglutarate + CO2 + NADPH + H+ (R00267, EC 1.1.1.42). Catalysed by isocitrate dehydrogenase: idh1, idh2. Alternatively: Isocitrate + NAD+ <=> 2-Oxoglutarate + CO2 + NADH + H+ (R00709, EC 1.1.1.41). Catalysed by isocitrate dehydrogenase (NAD+): idh3b (103022909), idh3g (103033368), idh3a (103040116), 103045952.
Step 4: 2-Oxoglutarate + Enzyme N6-(lipoyl)lysine => [Dihydrolipoyllysine-residue succinyltransferase] S-succinyldihydrolipoyllysine. 2-Oxoglutarate + Thiamin diphosphate <=> 3-Carboxy-1-hydroxypropyl-ThPP + CO2 (R00621, EC 1.2.4.2). Catalysed by 2-oxoglutarate dehydrogenase E1 component: ogdha (103029395), ogdhb (103040949), ogdhl (103043721). Then: 3-Carboxy-1-hydroxypropyl-ThPP + Enzyme N6-(lipoyl)lysine <=> [Dihydrolipoyllysine-residue succinyltransferase] S-succinyldihydrolipoyllysine + Thiamin diphosphate (R03316, EC 1.2.4.2). Catalysed by 2-oxoglutarate dehydrogenase E1 component: ogdha, ogdhb, ogdhl. Alternatively: 2-Oxoglutarate + Enzyme N6-(lipoyl)lysine <=> [Dihydrolipoyllysine-residue succinyltransferase] S-succinyldihydrolipoyllysine + CO2 (R01700, EC 1.2.4.2). Catalysed by 2-oxoglutarate dehydrogenase E1 component: ogdha, ogdhb, ogdhl.
Step 5: [Dihydrolipoyllysine-residue succinyltransferase] S-succinyldihydrolipoyllysine <=> Succinyl-CoA + Enzyme N6-(dihydrolipoyl)lysine. Succinyl-CoA + Enzyme N6-(dihydrolipoyl)lysine <=> CoA + [Dihydrolipoyllysine-residue succinyltransferase] S-succinyldihydrolipoyllysine (R02570, EC 2.3.1.61). Catalysed by 2-oxoglutarate dehydrogenase E2 component (dihydrolipoamide succinyltransferase): dlst (103029866).
Step 6: Enzyme N6-(dihydrolipoyl)lysine <=> Enzyme N6-(lipoyl)lysine. Enzyme N6-(dihydrolipoyl)lysine + NAD+ <=> Enzyme N6-(lipoyl)lysine + NADH + H+ (R07618, EC 1.8.1.4). Catalysed by dihydrolipoyl dehydrogenase: dldh (103031703).
Step 7: Succinyl-CoA <=> Succinate. GTP + Succinate + CoA <=> GDP + Orthophosphate + Succinyl-CoA (R00432, EC 6.2.1.4). Catalysed by succinyl-CoA synthetase alpha subunit: suclg1 (103047322); succinyl-CoA synthetase beta subunit: suclg2 (103022196), sucla2 (103047795). Alternatively: ITP + Succinate + CoA <=> IDP + Orthophosphate + Succinyl-CoA (R00727, EC 6.2.1.4). Catalysed by succinyl-CoA synthetase alpha subunit: suclg1; succinyl-CoA synthetase beta subunit: suclg2, sucla2.
Step 8: Succinate <=> Fumarate. Quinone + Succinate <=> Hydroquinone + Fumarate (R02164, EC 1.3.5.1). Catalysed by succinate dehydrogenase (ubiquinone) flavoprotein subunit: sdha (103022581); succinate dehydrogenase (ubiquinone) iron-sulfur subunit: sdhb (103031341); succinate dehydrogenase (ubiquinone) cytochrome b560 subunit: sdhc (103032928); succinate dehydrogenase (ubiquinone) membrane anchor subunit: sdhdb (103030352).
Step 9: Fumarate <=> (S)-Malate. (S)-Malate <=> Fumarate + H2O (R01082, EC 4.2.1.2). Catalysed by fumarate hydratase, class II: fh (111189384).
Step 10: (S)-Malate <=> Oxaloacetate. (S)-Malate + NAD+ <=> Oxaloacetate + NADH + H+ (R00342, EC 1.1.1.37). Catalysed by malate dehydrogenase: mdh1ab (103033607), mdh1aa (103036835); malate dehydrogenase: mdh2 (103036822).

Pyruvate oxidation, pyruvate => acetyl-CoA (module M00307, complete in this genome)
Step 1: Pyruvate + Thiamin diphosphate => 2-(alpha-Hydroxyethyl)thiamine diphosphate. Pyruvate + Thiamin diphosphate <=> 2-(alpha-Hydroxyethyl)thiamine diphosphate + CO2 (R00014, EC 1.2.4.1). Catalysed by pyruvate dehydrogenase E1 component subunit alpha: pdha1b (103021405), pdha1a (103026590); pyruvate dehydrogenase E1 component subunit beta: pdhb (103045256).
Step 2: 2-(alpha-Hydroxyethyl)thiamine diphosphate + Enzyme N6-(lipoyl)lysine <=> [Dihydrolipoyllysine-residue acetyltransferase] S-acetyldihydrolipoyllysine + Thiamin diphosphate (R03270, EC 1.2.4.1). Catalysed by pyruvate dehydrogenase E1 component subunit alpha: pdha1b, pdha1a; pyruvate dehydrogenase E1 component subunit beta: pdhb.
Step 3: [Dihydrolipoyllysine-residue acetyltransferase] S-acetyldihydrolipoyllysine <=> Acetyl-CoA + Enzyme N6-(dihydrolipoyl)lysine. Acetyl-CoA + Enzyme N6-(dihydrolipoyl)lysine <=> CoA + [Dihydrolipoyllysine-residue acetyltransferase] S-acetyldihydrolipoyllysine (R02569, EC 2.3.1.12). Catalysed by pyruvate dehydrogenase E2 component (dihydrolipoyllysine-residue acetyltransferase): dlat (103028145).
- Alternative to steps 1-3: Pyruvate => Acetyl-CoA. Pyruvate + CoA + NAD+ <=> Acetyl-CoA + CO2 + NADH + H+ (R00209, EC 1.2.1.104). Catalysed by pyruvate dehydrogenase E1 component subunit alpha: pdha1b, pdha1a; pyruvate dehydrogenase E1 component subunit beta: pdhb; dihydrolipoyl dehydrogenase: dldh; pyruvate dehydrogenase E2 component (dihydrolipoyllysine-residue acetyltransferase): dlat.
Step 4: Enzyme N6-(dihydrolipoyl)lysine <=> Enzyme N6-(lipoyl)lysine. Reaction R07618 (dldh), as in step 6 of module M00009.

Further reactions
- Acetyl-CoA + Oxaloacetate <=> Citrate. ATP + Citrate + CoA <=> ADP + Orthophosphate + Acetyl-CoA + Oxaloacetate (R00352, EC 2.3.3.8). Catalysed by ATP citrate (pro-S)-lyase: 103023371, aclya (103042216).
- Oxaloacetate => Phosphoenolpyruvate. GTP + Oxaloacetate <=> GDP + Phosphoenolpyruvate + CO2 (R00431, EC 4.1.1.32). Catalysed by phosphoenolpyruvate carboxykinase (GTP): pck1 (103029368), pck2 (103041198).
- Oxaloacetate => Phosphoenolpyruvate. ITP + Oxaloacetate <=> IDP + Phosphoenolpyruvate + CO2 (R00726, EC 4.1.1.32). Catalysed by phosphoenolpyruvate carboxykinase (GTP): pck1, pck2.
- Pyruvate => Oxaloacetate. ATP + Pyruvate + HCO3- <=> ADP + Orthophosphate + Oxaloacetate (R00344, EC 6.4.1.1). Catalysed by pyruvate carboxylase: pcxa (103022961), pcxb (103039377).

Modules complete in this genome
- Citrate cycle, first carbon oxidation, oxaloacetate => 2-oxoglutarate (M00010)
- Citrate cycle, second carbon oxidation, 2-oxoglutarate => oxaloacetate (M00011)
- Gluconeogenesis, oxaloacetate => fructose-6P (M00003)
- Citrate cycle (TCA cycle, Krebs cycle) (M00009)
- Pyruvate oxidation, pyruvate => acetyl-CoA (M00307)
